Protein biosynthesis > ribosome biogenesis > small ribosomal subunit (SSU) > SSU processome > pre-40S ribosomal subunit nuclear assembly > UtpB module > assembly factor (UTP21)
Utricularia gibba, MapMan bin assignment (PLAZA 5.0)

Identifier: 17.1.3.2.1.3.2
Parent bin: Protein biosynthesis > ribosome biogenesis > small ribosomal subunit (SSU) > SSU processome > pre-40S ribosomal subunit nuclear assembly > UtpB module

Genes assigned to this bin (1):
- unitig_747.g21292
